Organism: Homo sapiens
Evidence: text mining, prediction, high-throughput screens or automatic expansion of pathway diagrams; not curated as such by hand

Text-mined or predicted regulation:
1. HIF1A (Hypoxia-inducible factor 1-alpha) regulates transcription of [this gene product] [ARACNe-GTEx, HTRIdb, PAZAR, DoRothEA confidence D; PMID 19828020, 21447827]
2. Transcription factors without a cited paper, each regulates transcription of [this gene product]: CEBPA, CTCF, E2F1, EGR1, ETS1, FOS, SOX2, STAT1, TFAP2C [PAZAR, DoRothEA confidence D]; CLOCK, RBPJ [ReMap, DoRothEA confidence D]

Target: SEC61G
Identifier: P60059
Protein name: Protein transport protein Sec61 subunit gamma